Pathway: Nitrogen metabolism - Planococcus halocryophilus
KEGG pathway phc00910
Organism: Planococcus halocryophilus (Prokaryotes > Bacteria > Bacilli > Planococcus)
Derived from the reference map by orthology, which does not show that the pathway is active here.
Class: Metabolism > Energy metabolism

The biological process of the nitrogen cycle is a complex interplay among different microorganisms catalyzing different reactions, where nitrogen is found in various oxidation states ranging from +5 in nitrate to -3 in ammonia. The core nitrogen cycle involves four reduction pathways and two oxidation pathways. Nitrogen fixation is the process of reducing atmospheric molecular nitrogen to ammonia, a biologically useful reduced form incorporated into amino acids and other vital compounds. The ability of fixing atmospheric nitrogen by the nitrogenase enzyme complex is present in restricted prokaryotes (diazotrophs). The other reduction pathways are assimilatory nitrate reduction and dissimilatory nitrate reduction both for conversion to ammonia, and denitrification. Denitrification is a respiration in which nitrate or nitrite is reduced as a terminal electron acceptor under low oxygen or anoxic conditions, producing gaseous nitrogen compounds (N2, NO and N2O) to the atmosphere. The two oxidation pathways are nitrification and anaerobic ammonium oxidation (anammox). Nitrification is the oxidation of ammonia (NH3) with oxygen into nitrite followed by the oxidation of nitrite into nitrate. The first step is performed by ammonia-oxidizing microorganisms (e.g., Nitrosomonas and Nitrosococcus) and the second step by nitrite-oxidizing microorganisms (e.g., Nitrobacter). Anammox is a biochemical process of oxidizing ammonium (NH4+) into dinitrogen gas (N2) using nitrite as an electron acceptor. It occurs in the anammoxosome, a membrane bound compartment inside the cytoplasm, of anammox bacteria (e.g., Planctomycetes).

[Reactions]
* Ammonia => L-Glutamine. ATP + L-Glutamate + Ammonia <=> ADP + Orthophosphate + L-Glutamine (R00253, EC 6.3.1.2). Catalysed by glutamine synthetase: BBI08_06460.
* L-Glutamate <=> Ammonia. L-Glutamate + NAD+ + H2O <=> 2-Oxoglutarate + Ammonia + NADH + H+ (R00243, EC 1.4.1.2). Catalysed by glutamate dehydrogenase: BBI08_01505.
* L-Glutamate <=> Ammonia. L-Glutamate + NADP+ + H2O <=> 2-Oxoglutarate + Ammonia + NADPH + H+ (R00248, EC 1.4.1.13). Catalysed by glutamate synthase (NADPH) large chain: BBI08_10805; glutamate synthase (NADPH) small chain: BBI08_10800.
* L-Glutamine => L-Glutamate. 2 L-Glutamate + NADP+ <=> L-Glutamine + 2-Oxoglutarate + NADPH + H+ (R00114, EC 1.4.1.13). Catalysed by glutamate synthase (NADPH) large chain: BBI08_10805; glutamate synthase (NADPH) small chain: BBI08_10800.
* CO2 => HCO3-. HCO3- + H+ <=> CO2 + H2O (R10092, EC 4.2.1.1). Catalysed by carbonic anhydrase: BBI08_00265; carbonic anhydrase: BBI08_01725.
* 2-Nitropropane => Nitrite. Ethylnitronate + Oxygen + Reduced FMN <=> Acetaldehyde + Nitrite + FMN + H2O (R00025, EC 1.13.12.16). Catalysed by nitronate monooxygenase: BBI08_10185, BBI08_14560.

[Compounds on the reference map, across all species]
Oxygen; CO2; Ammonia; L-Glutamate; Formate; L-Glutamine; Nitrite; Carbamoyl phosphate; Hydroxylamine; Nitrate; HCO3-; Formamide; Nitric oxide; Nitrogen; Nitrile; Nitrous oxide; Cyanate; Carbamate; Hydrazine; Nitroalkane

[Related pathways]
* Arginine biosynthesis; Alanine, aspartate and glutamate metabolism; Cyanoamino acid metabolism; Glyoxylate and dicarboxylate metabolism; Methane metabolism; Other carbon fixation pathways
